Organism: Reticulomyxa filosa. Proteins placed by automatic annotation (unreviewed entries).

Sub-pathway: XMP from IMP
Step 1 of 1: IMP dehydrogenase (EC 1.1.1.205). Genes: RFI_12933 (X6NEB0)
  IMP + NAD(+) + H2O = XMP + NADH + H(+) [RHEA:11708]

Pathway: XMP biosynthesis via de novo pathway (purine metabolism) in Reticulomyxa filosa.
